Starch and sucrose metabolism - Vibrio sabulosilitoris MAO6
KEGG pathway vsb00500
Organism: Vibrio sabulosilitoris MAO6
Genes are placed on KEGG's reference pathway by orthology. The organism may not use every step.
Only part of this genome's gene assignments is listed here.
Class: Metabolism > Carbohydrate metabolism

## Reactions
* D-Glucose 1-phosphate => ADP-glucose. ATP + D-Glucose 1-phosphate <=> Diphosphate + ADP-glucose (R00948, EC 2.7.7.27). Catalysed by glucose-1-phosphate adenylyltransferase: glgC_2 (MAO6_42460).
* Starch => D-Glucose 1-phosphate. Starch + Orthophosphate <=> Amylose + D-Glucose 1-phosphate (R02111, EC 2.4.1.1). Catalysed by 4-alpha-glucanotransferase: malQ (MAO6_31780).
* D-Glucose 1-phosphate <=> D-Glucose 6-phosphate (R08639, EC 5.4.2.2). Catalysed by phosphoglucomutase: pgm (MAO6_26800).
* alpha,alpha-Trehalose => alpha,alpha'-Trehalose 6-phosphate. alpha,alpha-Trehalose + Protein N(pi)-phospho-L-histidine <=> alpha,alpha'-Trehalose 6-phosphate + Protein histidine (R02780, EC 2.7.1.201). Catalysed by sugar PTS system EIIA component: crr (MAO6_27160).
* Maltose => Maltose 6'-phosphate. Protein N(pi)-phospho-L-histidine + Maltose <=> Protein histidine + Maltose 6'-phosphate (R04111, EC 2.7.1.208). Catalysed by sugar PTS system EIIA component: crr.
* Maltose => D-Glucose + Amylose. Amylose + n D-Glucose <=> n Maltose (R05196, EC 2.4.1.25). Catalysed by 4-alpha-glucanotransferase: malQ.
